Styrene degradation in Listeria welshimeri serovar 6b (strain ATCC 35897 / DSM 20650 / SLCC5334)
Subsystem of Path2Models BMID000000140329, a genome-scale metabolic model of Listeria welshimeri serovar 6b (strain ATCC 35897 / DSM 20650 / SLCC5334). It holds 4 reactions and 6 genes.
The model assigns no subsystems; reactions are grouped by the KEGG pathway of their KEGG reaction, so a group may be only a fragment of its pathway. Arrows are two-way because the pipeline did not curate directions.

1. 2-phenylacetamide amidohydrolase, EC 3.5.1.4
   H(+) + H2O + 2-phenylacetamide <=> H(+) + NH4(+) + phenylacetate  (intracellular)
   Genes: lwe2553
   KEGG R02540

2. R05551, EC 3.5.1.4, 3.5.1.49
   H2O + acrylamide <=> acrylate + NH4(+)  (intracellular)
   Genes: lwe2553 or MetaCyc_GI5X_2138_MONOMER or MetaCyc_GI5X_2598_MONOMER or MetaCyc_GI5X_2636_MONOMER
   KEGG R05551

3. R05508, EC 2.8.3.1
   (S)-lactate + acetyl-CoA(4-) <=> lactoyl-CoA(4-) + acetate  (intracellular)
   Genes: lwe2190
   KEGG R05508

4. 4-fumarylacetoacetate fumarylhydrolase, EC 3.7.1.2
   H2O + 4-fumarylacetoacetate(2-) <=> H(+) + acetoacetate + fumarate(2-)  (intracellular)
   Genes: MetaCyc_GI5X_2337_MONOMER
   KEGG R01364